Carbon fixation in photosynthetic organisms - Mycetocola spongiae
KEGG pathway mspo00710
Organism: Mycetocola spongiae (Prokaryotes > Bacteria > Actinomycetota > Mycetocola)
Derived from the reference map by orthology, which does not show that the pathway is active here.
Class: Metabolism > Energy metabolism

Reductive pentose phosphate cycle (Calvin cycle) (module M00165, partly present):
(1) CO2 + D-Ribulose 1,5-bisphosphate => 3-Phospho-D-glycerate. Reaction R00024. No gene is listed for this step.
(2) 3-Phospho-D-glycerate => 3-Phospho-D-glyceroyl phosphate. ATP + 3-Phospho-D-glycerate <=> ADP + 3-Phospho-D-glyceroyl phosphate (R01512, EC 2.7.2.3). Catalysed by phosphoglycerate kinase: KXZ72_03325.
(3) 3-Phospho-D-glyceroyl phosphate => D-Glyceraldehyde 3-phosphate. D-Glyceraldehyde 3-phosphate + Orthophosphate + NAD+ <=> 3-Phospho-D-glyceroyl phosphate + NADH + H+ (R01061, EC 1.2.1.12). Catalysed by glyceraldehyde 3-phosphate dehydrogenase (phosphorylating): gap (KXZ72_03330), KXZ72_03920.
(4) D-Glyceraldehyde 3-phosphate <=> Glycerone phosphate (R01015, EC 5.3.1.1). Catalysed by triosephosphate isomerase (TIM): tpiA (KXZ72_03320), KXZ72_07165.
(5) D-Glyceraldehyde 3-phosphate + Glycerone phosphate => D-Fructose 1,6-bisphosphate. D-Fructose 1,6-bisphosphate <=> Glycerone phosphate + D-Glyceraldehyde 3-phosphate (R01068, EC 4.1.2.13). Catalysed by fructose-bisphosphate aldolase, class II: fbaA (KXZ72_13835).
(6) D-Fructose 1,6-bisphosphate => D-Fructose 6-phosphate. D-Fructose 1,6-bisphosphate + H2O <=> D-Fructose 6-phosphate + Orthophosphate (R00762, EC 3.1.3.11). Catalysed by fructose-1,6-bisphosphatase II: KXZ72_13840, glpX (KXZ72_13845).
(7) D-Fructose 6-phosphate + D-Glyceraldehyde 3-phosphate <=> D-Erythrose 4-phosphate + D-Xylulose 5-phosphate (R01067, EC 2.2.1.1). Catalysed by transketolase: tkt (KXZ72_03250).
(8) D-Erythrose 4-phosphate + Glycerone phosphate => Sedoheptulose 1,7-bisphosphate. Sedoheptulose 1,7-bisphosphate <=> Glycerone phosphate + D-Erythrose 4-phosphate (R01829, EC 4.1.2.13). Catalysed by fructose-bisphosphate aldolase, class II: fbaA.
(9) From the product of step 7: D-Erythrose 4-phosphate + D-Fructose 6-phosphate => Sedoheptulose 7-phosphate + D-Glyceraldehyde 3-phosphate. Sedoheptulose 7-phosphate + D-Glyceraldehyde 3-phosphate <=> D-Erythrose 4-phosphate + D-Fructose 6-phosphate (R08575, EC 2.2.1.2). Catalysed by transaldolase: tal (KXZ72_03255).
(10) From the product of step 8: Sedoheptulose 1,7-bisphosphate => Sedoheptulose 7-phosphate. Reaction R01845. No gene is listed for this step.
(11) Sedoheptulose 7-phosphate + D-Glyceraldehyde 3-phosphate <=> D-Ribose 5-phosphate + D-Xylulose 5-phosphate (R01641, EC 2.2.1.1). Catalysed by transketolase: tkt.
(12) D-Ribose 5-phosphate <=> D-Ribulose 5-phosphate (R01056, EC 5.3.1.6). Catalysed by ribose 5-phosphate isomerase B: KXZ72_00975, KXZ72_07170, KXZ72_09170.
(13) From the product of step 11: D-Xylulose 5-phosphate => D-Ribulose 5-phosphate. D-Ribulose 5-phosphate <=> D-Xylulose 5-phosphate (R01529, EC 5.1.3.1). Catalysed by ribulose-phosphate 3-epimerase: rpe (KXZ72_02635).
(14) D-Ribulose 5-phosphate => D-Ribulose 1,5-bisphosphate. Reaction R01523. No gene is listed for this step.

Further reactions:
- Oxaloacetate => (S)-Malate. (S)-Malate + NAD+ <=> Oxaloacetate + NADH + H+ (R00342, EC 1.1.1.37). Catalysed by malate dehydrogenase: KXZ72_10255.

Compounds on the reference map, across all species:
H2O; CO2; Pyruvate; Oxaloacetate; L-Alanine; L-Aspartate; Phosphoenolpyruvate; D-Fructose 6-phosphate; Glycerone phosphate; D-Ribose 5-phosphate; D-Glyceraldehyde 3-phosphate; (S)-Malate; 3-Phospho-D-glycerate; D-Ribulose 5-phosphate; D-Xylulose 5-phosphate; 3-Phospho-D-glyceroyl phosphate; D-Erythrose 4-phosphate; D-Fructose 1,6-bisphosphate; Sedoheptulose 1,7-bisphosphate; D-Ribulose 1,5-bisphosphate; Sedoheptulose 7-phosphate

Related pathways:
- Glycolysis / Gluconeogenesis; Phenylalanine, tyrosine and tryptophan biosynthesis; Glyoxylate and dicarboxylate metabolism; Other carbon fixation pathways
